Organism: Mucilaginibacter conchicola. Proteins placed by automatic annotation (unreviewed entries).

Member: apolipoprotein N-acyltransferase (EC 2.3.1.269). Genes: lnt (D0C36_08585, A0A372P070)
  N-terminal S-1,2-diacyl-sn-glyceryl-L-cysteinyl-[lipoprotein] + a glycerophospholipid = N-acyl-S-1,2-diacyl-sn-glyceryl-L-cysteinyl-[lipoprotein] + a 2-acyl-sn-glycero-3-phospholipid + H(+) [RHEA:48228]

Pathway: lipoprotein biosynthesis (N-acyl transfer) (protein modification) in Mucilaginibacter conchicola.
